Organism: Pisolithus tinctorius Marx 270. Proteins placed by automatic annotation (unreviewed entries).

Other members. Genes: M404DRAFT_24907 (A0A0C3PE82)

Pathway: IMP biosynthesis via salvage pathway (purine metabolism) in Pisolithus tinctorius Marx 270.
